One subsystem of Mouse-GEM, a genome-scale metabolic model of Mus musculus, version 2.1.0: 25 reactions and 29 genes.

reaction | equation | compartment | EC | gene rule | PMID
3-Hydroxypropionate Dehydrogenase | hydracrylate + NAD+ <-> 3-oxopropanoate + H+ + NADH | cytosol | 1.1.1.59 | - | 4507604
Propanoate:CoA ligase (AMP-forming) | ATP + CoA + propanoate -> AMP + PPi + propanoyl-CoA | cytosol | 6.2.1.17, 6.2.1.1, 3.1.2.2 | Acss3 or Acss2 or Acss1 | 11013297, 10843999, 11150295, 1924964, 2009071, 7341659
Propionyladenylate:CoA propionyltransferase | AMP + H+ + propanoyl-CoA <-> CoA + propinol adenylate | cytosol | 6.2.1.17, 6.2.1.1 | Acss3 or Acss2 or Acss1 | 10843999, 1924964, 2009071, 2884217, 7341659
OAA to 2-methylcitrate conversion | H2O + OAA + propanoyl-CoA -> 2-methylcitrate + CoA + H+ | cytosol | - | - | -
Propanoate:CoA ligase (AMP-forming) | ATP + CoA + propanoate -> AMP + PPi + propanoyl-CoA | mitochondria | 6.2.1.17 | Acss3 or Acss2 or Acss1 | 10843999, 11150295, 1924964, 2009071, 7341659
medium-chain acyl-CoA dehydrogenase (propanoyl-CoA) | FAD + propanoyl-CoA -> acrylyl-CoA + FADH2 | mitochondria | 1.3.8.7, 1.3.8.8, 1.3.8.9 | Acads or Acadsb | 10502673, 3597357, 4062874
Formation of 2-Methyl-3-Oxo-Valeryl Coa | 2 propanoyl-CoA <-> CoA + 2-methyl-3-oxo-valeryl-CoA | mitochondria | 2.3.1.9 | Acat1 | -
Formation of 2-Methyl-3-Oxo-Valerate | H2O + 2-methyl-3-oxo-valeryl-CoA -> CoA + H+ + 2-Methyl-3-Oxo-Valerate | mitochondria | - | - | -
malonyl-CoA carboxy-lyase (acetyl-CoA-forming) | H+ + malonyl-CoA -> acetyl-CoA + CO2 | cytosol | 4.1.1.9 | Mlycd | 101148, 10455107, 15003260, 4180063, 4731972, 5578610, 9869665
malonyl-CoA carboxy-lyase (acetyl-CoA-forming) | H+ + malonyl-CoA -> acetyl-CoA + CO2 | mitochondria | 4.1.1.9 | Mlycd | 101148, 10455107, 15003260, 4180063, 4731972, 5578610, 9869665
malonyl-CoA carboxy-lyase (acetyl-CoA-forming) | H+ + malonyl-CoA -> acetyl-CoA + CO2 | peroxisome | 4.1.1.9 | Mlycd | 101148, 10455107, 15003260, 4180063, 4731972, 5578610, 9869665
ATP:propanoate adenylyltransferase | ATP + H+ + propanoate -> PPi + propinol adenylate | cytosol | 6.2.1.1, 6.2.1.17 | Acss3 or Acss2 or Acss1 | 10843999, 1924964, 2009071, 2884217, 7341659
ATP:propanoate adenylyltransferase | ATP + H+ + propanoate -> PPi + propinol adenylate | mitochondria | 6.2.1.1, 6.2.1.17 | Acss3 or Acss2 or Acss1 | 10843999, 1924964, 2009071, 2884217, 7341659
Acetoacetate carboxy-lyase (acetone-forming) | acetoacetate + H+ -> acetone + CO2 | mitochondria | - | - | 4076528, 4624981, 963888, 12726989
3-hydroxyisobutyryl-CoA hydrolase (3-hydroxypropionyl-CoA) | 3-hydroxypropionyl-CoA + H2O -> CoA + H+ + hydracrylate | mitochondria | 3.1.2.4 | Hibch | 10989434, 8188708, 8824301
3-hydroxypropanoate:NAD+ oxidoreductase | hydracrylate + NAD+ -> 3-oxopropanoate + H+ + NADH | mitochondria | 1.1.1.59 | - | 13672942
3-Oxopropanoate:NAD+ oxidoreductase (decarboxylating, CoA-acetylating) | 3-oxopropanoate + CoA + NAD+ -> acetyl-CoA + CO2 + NADH | mitochondria | 1.2.1.18, 1.2.1.27 | Aldh6a1 | 10989432, 1527093, 2768248, 4285894
3-oxopropionyl-CoA:NAD+ oxidoreductase | 2 H+ + malonyl-CoA + NADPH <-> H2O + NADP+ + 3-oxopropionyl-CoA | mitochondria | - | - | -
3-hydroxypropionyl-CoA:NADP+ oxidoreductase | 3-hydroxypropionyl-CoA + NADP+ <-> H+ + NADPH + 3-oxopropionyl-CoA | mitochondria | 1.1.1.- | Dhrs2 or Htatip2 or Mdh1b or Rdh12 or Cbr4 or Ctbp1 or Bdh2 or Sdr9c7 or Sdr42e2 [Gm5737] or Sdr42e1 or Wwox or Adh5 or Akr1b8 or Hsd17b11 or Akr1c6 or Hsd17b8 or Rdh14 | -
acetate-CoA ligase (adp-forming) | ATP + CoA + propanoate -> ADP + Pi + propanoyl-CoA | cytosol | 6.2.1.13 | Acss2 | 10843999
2-Methylisocitrate Dehydratase | H2O + (Z)-But-2-Ene-1,2,3-Tricarboxylate <-> (2S,3R)-3-Hydroxybutane-1,2,3-Tricarboxylate | cytosol | 4.2.1.99 | - | 7675781, 856801
Formation of 2-Methyl-3-Hydroxy-Valerate | H+ + NADH + 2-Methyl-3-Oxo-Valerate <-> NAD+ + 2-Methyl-3-Hydroxy-Valerate | cytosol | - | - | -
branched chain keto acid dehydrogenase E1 (2-oxobutyrate) | 2-oxobutyrate + H+ + thiamin-PP -> CO2 + 2-(1-hydroxypropyl)thiamine diphosphate | mitochondria | 1.2.4.4 | Bckdha and Bckdhb | 2649080, 283398, 3718468, 9381974
lipoamide to thiamin-PP conversion | lipoamide + 2-(1-hydroxypropyl)thiamine diphosphate -> thiamin-PP + S-propanoyldihydrolipoamide | mitochondria | 1.2.4.4 | Bckdha and Bckdhb and Dbt | 29752936
propanoyl-CoA:enzyme N6-(dihydrolipoyl)lysine S-propanoyltransferase | CoA + S-propanoyldihydrolipoamide -> dihydrolipoamide + propanoyl-CoA | mitochondria | 1.2.4.4 | Dbt | 3718468

Subsystem: Propanoate metabolism